Gluconeogenesis in Thalassococcus halodurans

Class: Carbohydrate biosynthesis. Proteins placed by automatic annotation (unreviewed entries).

Member: glucose-6-phosphate isomerase (EC 5.3.1.9). Genes: pgi (SAMN04488045_0123, A0A1H5S8W9)
  alpha-D-glucose 6-phosphate = beta-D-fructose 6-phosphate [RHEA:11816]
Member: triose-phosphate isomerase (EC 5.3.1.1). Genes: tpiA (SAMN04488045_0186, A0A1H5SFI9)
  D-glyceraldehyde 3-phosphate = dihydroxyacetone phosphate [RHEA:18585]
Member: phosphoenolpyruvate carboxykinase (ATP) (EC 4.1.1.49). Genes: pckA (SAMN04488045_2031, A0A1H5YD33)
  oxaloacetate + ATP = phosphoenolpyruvate + ADP + CO2 [RHEA:18617]
Member: pyruvate carboxylase (EC 6.4.1.1). Genes: SAMN04488045_2594 (A0A1H5ZSW2)
  hydrogencarbonate + pyruvate + ATP = oxaloacetate + ADP + phosphate + H(+) [RHEA:20844]
